# Glutamatergic synapse - Lemur catta (Ring-tailed lemur)
KEGG pathway lcat04724
Organism: Lemur catta (Ring-tailed lemur) (Eukaryotes > Animals > Mammals > Primates)
Genes are placed on KEGG's reference pathway by orthology. The organism may not use every step.
Class: Organismal Systems > Nervous system

Glutamate is the major excitatory neurotransmitter in the mammalian central nervous system(CNS). Glutamate is packaged into synaptic vesicles in the presynaptic terminal. Once released into the synaptic cleft, glutamate acts on postsynaptic ionotropic glutamate receptors (iGluRs) to mediate fast excitatory synaptic transmission. Glutamate can also act on metabotropic glutamate receptors (mGluRs) and exert a variety of modulatory effects through their coupling to G proteins and the subsequent recruitment of second messenger systems. Presynaptically localized Group II and Group III mGluRs are thought to represent the classical inhibitory autoreceptor mechanism that suppresses excess glutamate release. After its action on these receptors, glutamate can be removed from the synaptic cleft by EAATs located either on the presynaptic terminal, neighboring glial cells, or the postsynaptic neuron. In glia, glutamate is converted to glutamine, which is then transported back to the presynaptic terminal and converted back to glutamate.

[Interactions and regulation (reference wiring, genes placed by orthology)]
* Key: -> activation, -| inhibition, => induced expression, =| repressed expression, --- binding, -+- dissociation, ..> indirect effect, -/- lost interaction, ... state change.
* GRM7 -> GNAI2 group (GNAI2, GNAI3, GNAI1, GNAO1, GNB1, GNB2, GNB3, GNB4, GNB5, GNG3, GNG4, GNG7, GNG8, GNG10, GNG11, GNG12, GNG14, GNG13, GNGT1, GNGT2, 123648542 [GNG5])
* GNAI2 group -> KCNJ3/123650029 [KCNJ3]
* GNAI2 group -| ADCY1 group (ADCY1, ADCY2, ADCY3, ADCY4, ADCY5, ADCY6, ADCY7, ADCY8, ADCY9); CACNA1A
* ADCY1 group -> 3',5'-Cyclic AMP
* 3',5'-Cyclic AMP -> PRKACB/PRKACA
* KCNJ3/123650029 [KCNJ3] -| CACNA1A
* LZTS3 --- SHANK1/SHANK3/SHANK2
* SHANK1/SHANK3/SHANK2 --- HOMER3/HOMER2/HOMER1
* HOMER3/HOMER2/HOMER1 --- HOMER3/HOMER2/HOMER1
* HOMER3/HOMER2/HOMER1 --- GRM1/GRM5
* GRM1/GRM5 -> GRIN1 group (GRIN1, GRIN2A, GRIN2B, GRIN2C, GRIN2D, GRIN3A, GRIN3B); TRPC1; GNAQ; 123622308 [GNAS]/123622310 [GNAS]
* GRM1/GRM5 --- HOMER3/HOMER2/HOMER1
* GRM1/GRM5 --- NCDN
* GRIN1 group --- DLG4
* DLG4 --- 123621701 [DLGAP1]/123621702 [DLGAP1]
* 123621701 [DLGAP1]/123621702 [DLGAP1] --- SHANK1/SHANK3/SHANK2
* 123622308 [GNAS]/123622310 [GNAS] -> ADCY1 group
* ADCY1 group -> L-Glutamine
* L-Glutamine -> PRKACB/PRKACA
* GNAQ -> PLCB4 group (PLCB4, PLCB1, PLCB2, PLCB3)
* PLCB4 group -> D-myo-Inositol 1,4,5-trisphosphate; Diacylglycerol
* Diacylglycerol -> PRKCA/PRKCB/PRKCG
* PRKCA/PRKCB/PRKCG -> PLA2G4A group (PLA2G4A, PLA2G4B, PLA2G4E, PLA2G4D, PLA2G4F); PLD2/PLD1; MAPK1/MAPK3
* D-myo-Inositol 1,4,5-trisphosphate -> ITPR1/ITPR2/ITPR3
* HOMER3/HOMER2/HOMER1 --- ITPR1/ITPR2/ITPR3
* PPP3CC group (PPP3CC, PPP3CA, PPP3CB, PPP3R1, PPP3R2) -> GRM1/GRM5
* L-Glutamate -> GRM5; GRM3; GRM4/GRM8; GRM2/GRM3; GRIK1 group (GRIK1, GRIK2, GRIK3, GRIK4, GRIK5); GRIA1 group (GRIA1, GRIA2, GRIA3, GRIA4); GRIN1 group; GRM1/GRM5; GRM4/GRM6; GRM7/GRM8
* GRM2/GRM3 -> GNAI2 group; GRK3/GRK2
* GRM4/GRM8 -> GNAI2 group
* GRM2/GRM3 -> GNAI3 group (GNAI2, GNAI3, GNAI1, GNAO1)
* GNAI3 group -| ADCY1 group
* GRM7/GRM8 -> GNAI3 group
* GRM4/GRM6 -> GNAI3 group
* Calcium cation -> PRKCA/PRKCB/PRKCG

[Genes]
* GNGT2 (123620748): guanine nucleotide-binding protein G(I)/G(S)/G(O) subunit gamma-T2 [K04549]
* PRKCA (123621118): protein kinase C alpha type isoform X1 [K02677; EC 2.7.11.13]
* PLD2 (123621237): phospholipase D2 isoform X1 [K01115; EC 3.1.4.4]
* 123621701: discs, large-associated protein 1 [K15008]
* 123621702: discs, large-associated protein 1 [K15008]
* GRM6 (123621820): metabotropic glutamate receptor 6 [K04608]
* PLCB4 (123622057): 1-phosphatidylinositol 4,5-bisphosphate phosphodiesterase beta-4 isoform X1 [K05858; EC 3.1.4.11]
* PLCB1 (123622065): 1-phosphatidylinositol 4,5-bisphosphate phosphodiesterase beta-1 isoform X1 [K05858; EC 3.1.4.11]
* 123622308: neuroendocrine secretory protein 55-like [K04632]
* 123622310: guanine nucleotide-binding protein G(s) subunit alpha isoforms short isoform X1 [K04632]
* LZTS3 (123622536): leucine zipper putative tumor suppressor 3 isoform X1 [K26472]
* GNB5 (123622795): guanine nucleotide-binding protein subunit beta-5 [K04539]
* CACNA1D (123623167): voltage-dependent L-type calcium channel subunit alpha-1D [K04851]
* GRM2 (123623222): metabotropic glutamate receptor 2 isoform X1 [K04605]
* GNAI2 (123623249): guanine nucleotide-binding protein G(i) subunit alpha-2 [K04630]
* SLC38A3 (123623250): sodium-coupled neutral amino acid transporter 3 [K13576]
* GRM7 (123623379): metabotropic glutamate receptor 7 [K04609]
* ITPR1 (123623574): inositol 1,4,5-trisphosphate receptor type 1 isoform X1 [K04958]
* SHANK1 (123623771): LOW QUALITY PROTEIN: SH3 and multiple ankyrin repeat domains protein 1 [K15009]
* SLC17A7 (123623827): vesicular glutamate transporter 1 [K12302]
* GRIN2D (123623873): glutamate receptor ionotropic, NMDA 2D [K05212]
* GNG8 (123623917): guanine nucleotide-binding protein G(I)/G(S)/G(O) subunit gamma-8 [K04544]
* GRIK5 (123624053): glutamate receptor ionotropic, kainate 5 isoform X1 [K05205]
* PLCB2 (123624366): 1-phosphatidylinositol 4,5-bisphosphate phosphodiesterase beta-2 isoform X1 [K05858; EC 3.1.4.11]
* PRKCG (123624654): LOW QUALITY PROTEIN: protein kinase C gamma type [K19663; EC 2.7.11.13]
* GNAO1 (123625313): guanine nucleotide-binding protein G(o) subunit alpha isoform X1 [K04534]
* ADCY7 (123625466): adenylate cyclase type 7 isoform X1 [K08047; EC 4.6.1.1]
* GRK3 (123625781): beta-adrenergic receptor kinase 2 [K00910; EC 2.7.11.15]
* MAPK1 (123626228): mitogen-activated protein kinase 1 [K04371; EC 2.7.11.24]
* PPP3CC (123626515): serine/threonine-protein phosphatase 2B catalytic subunit gamma isoform isoform X1 [K04348; EC 3.1.3.16]
* PLA2G4A (123626765): cytosolic phospholipase A2 [K16342; EC 3.1.1.4]
* GLUL (123626908): glutamine synthetase [K01915; EC 6.3.1.2]
* PPP3CA (123627290): serine/threonine-protein phosphatase 2B catalytic subunit alpha isoform isoform X1 [K04348; EC 3.1.3.16]
* GNG4 (123627584): guanine nucleotide-binding protein G(I)/G(S)/G(O) subunit gamma-4 [K04541]
* GRIA3 (123628103): glutamate receptor 3 [K05199]
* PLA2G4B (123629407): cytosolic phospholipase A2 beta isoform X1 [K16342; EC 3.1.1.4]
* PLA2G4E (123630054): cytosolic phospholipase A2 epsilon isoform X1 [K16342; EC 3.1.1.4]
* PLA2G4D (123630120): cytosolic phospholipase A2 delta [K16342; EC 3.1.1.4]
* TRPC1 (123630130): short transient receptor potential channel 1 isoform X1 [K04964]
* PLA2G4F (123630132): cytosolic phospholipase A2 zeta isoform X1 [K16342; EC 3.1.1.4]
* PLD1 (123630263): phospholipase D1 isoform X1 [K01115; EC 3.1.4.4]
* GNB4 (123630284): guanine nucleotide-binding protein subunit beta-4 [K04538]
* ADCY5 (123630472): adenylate cyclase type 5 isoform X1 [K08045; EC 4.6.1.1]
* GRIK1 (123630675): glutamate receptor ionotropic, kainate 1 isoform X1 [K05201]
* GNG13 (123631427): guanine nucleotide-binding protein G(I)/G(S)/G(O) subunit gamma-13 [K04547]
* GNB2 (123631640): guanine nucleotide-binding protein G(I)/G(S)/G(T) subunit beta-2 [K04537]
* ADCY9 (123632319): adenylate cyclase type 9 isoform X1 [K08049; EC 4.6.1.1]
* GRIN2A (123632367): glutamate receptor ionotropic, NMDA 2A isoform X1 [K05209]
* GRIN3B (123632440): glutamate receptor ionotropic, NMDA 3B [K05214]
* PRKCB (123632490): protein kinase C beta type isoform X1 [K19662; EC 2.7.11.13]
* MAPK3 (123632778): mitogen-activated protein kinase 3 isoform X1 [K04371; EC 2.7.11.24]
* ITPR3 (123632820): inositol 1,4,5-trisphosphate receptor type 3 isoform X1 [K04960]
* GRM4 (123632826): metabotropic glutamate receptor 4 isoform X1 [K04607]
* GRIK2 (123633107): glutamate receptor ionotropic, kainate 2 [K05202]
* GNG7 (123633190): guanine nucleotide-binding protein G(I)/G(S)/G(O) subunit gamma-7 [K04543]
* GRM1 (123633346): metabotropic glutamate receptor 1 isoform X1 [K04603]
* GNAI3 (123635002): guanine nucleotide-binding protein G(i) subunit alpha-3 [K04630]
* PRKACB (123635476): cAMP-dependent protein kinase catalytic subunit beta isoform X1 [K04345; EC 2.7.11.11]
* GNG12 (123635536): guanine nucleotide-binding protein G(I)/G(S)/G(O) subunit gamma-12 [K04347]
* SLC1A7 (123635636): excitatory amino acid transporter 5 [K05618]
* GRIK3 (123635752): glutamate receptor ionotropic, kainate 3 isoform X1 [K05203]
* NCDN (123635783): neurochondrin [K27819]
* GNB1 (123636000): guanine nucleotide-binding protein G(I)/G(S)/G(T) subunit beta-1 [K04536]
* 123636245: LOW QUALITY PROTEIN: excitatory amino acid transporter 4-like [K05617]
* ADCY3 (123636670): adenylate cyclase type 3 [K08043; EC 4.6.1.1]
* SLC1A6 (123636785): excitatory amino acid transporter 4 isoform X1 [K05617]
* PPP3R1 (123636996): calcineurin subunit B type 1 [K06268]
* GNG14 (123637148): LOW QUALITY PROTEIN: putative guanine nucleotide-binding protein G(I)/G(S)/G(O) subunit gamma-14 [K04347]
* CACNA1A (123637429): voltage-dependent P/Q-type calcium channel subunit alpha-1A isoform X1 [K04344]
* PRKACA (123637748): cAMP-dependent protein kinase catalytic subunit alpha isoform X1 [K04345; EC 2.7.11.11]
* GRIA1 (123638043): glutamate receptor 1 isoform X1 [K05197]
* HOMER3 (123638463): homer protein homolog 3 [K15010]
* GRIA2 (123638517): glutamate receptor 2 isoform X1 [K05198]
* SLC17A8 (123639396): vesicular glutamate transporter 3 isoform X1 [K12302]
* GLS2 (123639638): glutaminase liver isoform, mitochondrial isoform X1 [K01425; EC 3.5.1.2]
* SLC38A2 (123639826): sodium-coupled neutral amino acid transporter 2 [K14207]
* SLC38A1 (123639827): sodium-coupled neutral amino acid transporter 1 [K14990]
* ITPR2 (123639915): inositol 1,4,5-trisphosphate receptor type 2 isoform X1 [K04959]
* GRIN2B (123639979): glutamate receptor ionotropic, NMDA 2B [K05210]
* GNB3 (123640104): guanine nucleotide-binding protein G(I)/G(S)/G(T) subunit beta-3 [K07825]
* CACNA1C (123640189): voltage-dependent L-type calcium channel subunit alpha-1C isoform X1 [K04850]
* ADCY6 (123640442): adenylate cyclase type 6 isoform X1 [K08046; EC 4.6.1.1]
* SHANK3 (123640740): SH3 and multiple ankyrin repeat domains protein 3 [K15009]
* GRIK4 (123640973): glutamate receptor ionotropic, kainate 4 [K05204]
* GNG3 (123641343): guanine nucleotide-binding protein G(I)/G(S)/G(O) subunit gamma-3 [K04540]
* PLCB3 (123641430): 1-phosphatidylinositol 4,5-bisphosphate phosphodiesterase beta-3 isoform X1 [K05858; EC 3.1.4.11]
* SLC17A6 (123641680): vesicular glutamate transporter 2 isoform X1 [K12302]
* GRIA4 (123641763): glutamate receptor 4 isoform X1 [K05200]
* SHANK2 (123642169): LOW QUALITY PROTEIN: SH3 and multiple ankyrin repeat domains protein 2 [K15009]
* GRM5 (123642238): metabotropic glutamate receptor 5 isoform X1 [K04604]
* SLC1A2 (123642593): excitatory amino acid transporter 2 [K05613]
* GRK2 (123642864): beta-adrenergic receptor kinase 1 [K00910; EC 2.7.11.15]
* KCNJ3 (123643345): G protein-activated inward rectifier potassium channel 1 isoform X1 [K04997]
* GLS (123643620): glutaminase kidney isoform, mitochondrial isoform X1 [K01425; EC 3.5.1.2]
* ADCY8 (123644339): adenylate cyclase type 8 isoform X1 [K08048; EC 4.6.1.1]
* HOMER2 (123645075): homer protein homolog 2 isoform X1 [K15010]
* GRIN1 (123645581): glutamate receptor ionotropic, NMDA 1 [K05208]
* GRIN3A (123645739): glutamate receptor ionotropic, NMDA 3A [K05213]
* PPP3R2 (123645740): calcineurin subunit B type 2 [K06268]
* GNAQ (123646308): guanine nucleotide-binding protein G(q) subunit alpha [K04634]
* GNG10 (123646542): guanine nucleotide-binding protein G(I)/G(S)/G(O) subunit gamma-10 isoform X1 [K04545]
* SLC1A1 (123646676): excitatory amino acid transporter 3 [K05612]
* GNAI1 (123647150): guanine nucleotide-binding protein G(i) subunit alpha-1 [K04630]
* GNGT1 (123647151): guanine nucleotide-binding protein G(T) subunit gamma-T1 [K04548]
* ADCY1 (123647256): adenylate cyclase type 1 [K08041; EC 4.6.1.1]
* GNG11 (123647376): guanine nucleotide-binding protein G(I)/G(S)/G(O) subunit gamma-11 [K04546]
* GRM8 (123647414): metabotropic glutamate receptor 8 isoform X1 [K04610]
* GRM3 (123647779): metabotropic glutamate receptor 3 isoform X1 [K04606]
* ADCY2 (123648063): adenylate cyclase type 2 [K08042; EC 4.6.1.1]
* HOMER1 (123648355): homer protein homolog 1 [K15010]
* SLC1A3 (123648438): excitatory amino acid transporter 1 [K05614]
* 123648542: guanine nucleotide-binding protein G(I)/G(S)/G(O) subunit gamma-5-like [K04542]
* 123650029: potassium inwardly-rectifying channel subfamily J member 3 [K04997]
* PPP3CB (123650296): serine/threonine-protein phosphatase 2B catalytic subunit beta isoform isoform X1 [K04348; EC 3.1.3.16]
* ADCY4 (123650680): adenylate cyclase type 4 isoform X1 [K08044; EC 4.6.1.1]
* GRIN2C (123650764): glutamate receptor ionotropic, NMDA 2C [K05211]
* DLG4 (123650851): disks large homolog 4 isoform X1 [K11828]

[Compounds on the reference map, across all species]
L-Glutamate; L-Glutamine; Calcium cation; Diacylglycerol; Potassium cation; 3',5'-Cyclic AMP; D-myo-Inositol 1,4,5-trisphosphate; Sodium cation

[Related pathways]
* Citrate cycle (TCA cycle); Calcium signaling pathway; Long-term potentiation; Synaptic vesicle cycle; Long-term depression
